A KEGG organism pathway
Organism: Sphingobacterium sp. DR205 (Prokaryotes > Bacteria > Bacteroidota > Sphingobacterium)
Projected from a reference pathway through KEGG orthologs, so not all of it need apply to this organism.

Reaction sequence 1
1) Pyruvate + Thiamin diphosphate => 2-(alpha-Hydroxyethyl)thiamine diphosphate. Pyruvate + Thiamin diphosphate <=> 2-(alpha-Hydroxyethyl)thiamine diphosphate + CO2 (R00014, EC 1.2.4.1). Catalysed by pyruvate dehydrogenase E1 component subunit alpha: pdhA (G6053_02650); pyruvate dehydrogenase E1 component subunit beta: G6053_30420.
2) 2-(alpha-Hydroxyethyl)thiamine diphosphate + Enzyme N6-(lipoyl)lysine <=> [Dihydrolipoyllysine-residue acetyltransferase] S-acetyldihydrolipoyllysine + Thiamin diphosphate (R03270, EC 1.2.4.1). Catalysed by pyruvate dehydrogenase E1 component subunit alpha: pdhA; pyruvate dehydrogenase E1 component subunit beta: G6053_30420.
3) [Dihydrolipoyllysine-residue acetyltransferase] S-acetyldihydrolipoyllysine => Acetyl-CoA + Enzyme N6-(dihydrolipoyl)lysine. Acetyl-CoA + Enzyme N6-(dihydrolipoyl)lysine <=> CoA + [Dihydrolipoyllysine-residue acetyltransferase] S-acetyldihydrolipoyllysine (R02569, EC 2.3.1.12). Catalysed by pyruvate dehydrogenase E2 component (dihydrolipoyllysine-residue acetyltransferase): G6053_02655.
- Alternative to steps 1-3: Pyruvate => Acetyl-CoA. Pyruvate + CoA + NAD+ <=> Acetyl-CoA + CO2 + NADH + H+ (R00209, EC 1.2.1.104). Catalysed by pyruvate dehydrogenase E1 component subunit alpha: pdhA; pyruvate dehydrogenase E1 component subunit beta: G6053_30420; dihydrolipoyl dehydrogenase: lpdA (G6053_04250), lpdA (G6053_04265), lpdA (G6053_17430); pyruvate dehydrogenase E2 component (dihydrolipoyllysine-residue acetyltransferase): G6053_02655.
4) Enzyme N6-(dihydrolipoyl)lysine <=> Enzyme N6-(lipoyl)lysine. Enzyme N6-(dihydrolipoyl)lysine + NAD+ <=> Enzyme N6-(lipoyl)lysine + NADH + H+ (R07618, EC 1.8.1.4). Catalysed by dihydrolipoyl dehydrogenase: lpdA.

Reaction sequence 2
1) Octanoyl-[acp] => [Lipoyl-carrier protein E2]-N6-octanoyl-L-lysine. Octanoyl-[acp] + Lipoyl-carrier protein E2 <=> [Lipoyl-carrier protein E2]-N6-octanoyl-L-lysine + Acyl-carrier protein (R12427, EC 2.3.1.181). Catalysed by lipoyl(octanoyl) transferase: lipB (G6053_28705).
2) [Lipoyl-carrier protein E2]-N6-octanoyl-L-lysine => Enzyme N6-(dihydrolipoyl)lysine. [Lipoyl-carrier protein E2]-N6-octanoyl-L-lysine + [Fe-S] cluster scaffold protein carrying a [4Fe-4S]2+ cluster + 2 S-Adenosyl-L-methionine + 2 Reduced [2Fe-2S] ferredoxin + 8 H+ <=> Enzyme N6-(dihydrolipoyl)lysine + [Fe-S] cluster scaffold protein + 2 Hydrogen sulfide + 4 Fe2+ + 2 L-Methionine + 2 5'-Deoxyadenosine + 2 Oxidized [2Fe-2S] ferredoxin (R12423, EC 2.8.1.8). Catalysed by lipoyl synthase: lipA (G6053_03330).
3) From the substrate of step 1: Octanoyl-[acp] => [Glycine cleavage system H]-N6-octanoyl-L-lysine. Octanoyl-[acp] + Glycine cleavage system H <=> [Glycine cleavage system H]-N6-octanoyl-L-lysine + Acyl-carrier protein (R12428, EC 2.3.1.181). Catalysed by lipoyl(octanoyl) transferase: lipB.
4) [Glycine cleavage system H]-N6-octanoyl-L-lysine => Dihydrolipoylprotein. [Glycine cleavage system H]-N6-octanoyl-L-lysine + [Fe-S] cluster scaffold protein carrying a [4Fe-4S]2+ cluster + 2 S-Adenosyl-L-methionine + 2 Reduced [2Fe-2S] ferredoxin + 8 H+ <=> Dihydrolipoylprotein + [Fe-S] cluster scaffold protein + 2 Hydrogen sulfide + 4 Fe2+ + 2 L-Methionine + 2 5'-Deoxyadenosine + 2 Oxidized [2Fe-2S] ferredoxin (R12424, EC 2.8.1.8). Catalysed by lipoyl synthase: lipA.

Reaction sequence 3
1) Glycine + Lipoylprotein <=> [Protein]-S8-aminomethyldihydrolipoyllysine + CO2 (R03425, EC 1.4.4.2). Catalysed by glycine cleavage system P protein (glycine dehydrogenase): gcvP (G6053_00280).
2) [Protein]-S8-aminomethyldihydrolipoyllysine + Tetrahydrofolate <=> Dihydrolipoylprotein + 5,10-Methylenetetrahydrofolate + Ammonia (R04125, EC 2.1.2.10). Catalysed by glycine cleavage system T protein (aminomethyltransferase): gcvT (G6053_00185).
3) Dihydrolipoylprotein <=> Lipoylprotein. Dihydrolipoylprotein + NAD+ <=> Lipoylprotein + NADH + H+ (R03815, EC 1.8.1.4). Catalysed by dihydrolipoyl dehydrogenase: lpdA.
4) From the substrate of step 2: Glycine + Tetrahydrofolate => Ammonia + 5,10-Methylenetetrahydrofolate. Glycine + Tetrahydrofolate + NAD+ <=> 5,10-Methylenetetrahydrofolate + Ammonia + CO2 + NADH + H+ (R01221, EC 1.4.1.27). Catalysed by glycine cleavage system P protein (glycine dehydrogenase): gcvP; dihydrolipoyl dehydrogenase: lpdA; glycine cleavage system T protein (aminomethyltransferase): gcvT; glycine cleavage system H protein: gcvH (G6053_30430).

Further reactions
- 2-Oxoglutarate + Thiamin diphosphate => 3-Carboxy-1-hydroxypropyl-ThPP. 2-Oxoglutarate + Thiamin diphosphate <=> 3-Carboxy-1-hydroxypropyl-ThPP + CO2 (R00621, EC 1.2.4.2). Catalysed by 2-oxoglutarate dehydrogenase E1 component: G6053_25660.
- 3-Carboxy-1-hydroxypropyl-ThPP + Enzyme N6-(lipoyl)lysine <=> [Dihydrolipoyllysine-residue succinyltransferase] S-succinyldihydrolipoyllysine + Thiamin diphosphate (R03316, EC 1.2.4.2). Catalysed by 2-oxoglutarate dehydrogenase E1 component: G6053_25660.
- [Dihydrolipoyllysine-residue succinyltransferase] S-glutaryldihydrolipoyllysine => Enzyme N6-(dihydrolipoyl)lysine + Glutaryl-CoA. Glutaryl-CoA + Enzyme N6-(dihydrolipoyl)lysine <=> CoA + [Dihydrolipoyllysine-residue succinyltransferase] S-glutaryldihydrolipoyllysine (R02571, EC 2.3.1.61). Catalysed by 2-oxoglutarate dehydrogenase E2 component (dihydrolipoamide succinyltransferase): G6053_24260, odhB (G6053_25665).
- [Dihydrolipoyllysine-residue succinyltransferase] S-succinyldihydrolipoyllysine => Succinyl-CoA + Enzyme N6-(dihydrolipoyl)lysine. Succinyl-CoA + Enzyme N6-(dihydrolipoyl)lysine <=> CoA + [Dihydrolipoyllysine-residue succinyltransferase] S-succinyldihydrolipoyllysine (R02570, EC 2.3.1.61). Catalysed by 2-oxoglutarate dehydrogenase E2 component (dihydrolipoamide succinyltransferase): G6053_24260, odhB.
- (R)-Lipoate => Lipoyl-AMP. ATP + (R)-Lipoate <=> Diphosphate + Lipoyl-AMP (R07770, EC 6.3.1.20). Catalysed by lipoate---protein ligase: G6053_20660.
- Octanoic acid => [Lipoyl-carrier protein E2]-N6-octanoyl-L-lysine. ATP + Octanoic acid + Lipoyl-carrier protein E2 <=> [Lipoyl-carrier protein E2]-N6-octanoyl-L-lysine + AMP + Diphosphate (R12429, EC 6.3.1.20). Catalysed by lipoate---protein ligase: G6053_20660.
- (R)-Lipoate => Lipoylprotein. ATP + (R)-Lipoate + Glycine cleavage system H <=> Lipoylprotein + AMP + Diphosphate (R12433, EC 6.3.1.20). Catalysed by lipoate---protein ligase: G6053_20660.
- Dihydrolipoate => Dihydrolipoyl-AMP. ATP + Dihydrolipoate <=> Dihydrolipoyl-AMP + Diphosphate (R12434). Catalysed by lipoate---protein ligase: G6053_20660.
- (R)-Lipoate => Enzyme N6-(lipoyl)lysine. ATP + (R)-Lipoate + Lipoyl-carrier protein E2 <=> Enzyme N6-(lipoyl)lysine + AMP + Diphosphate (R12449, EC 6.3.1.20). Catalysed by lipoate---protein ligase: G6053_20660.

This pathway is Lipoic acid metabolism - Sphingobacterium sp. DR205.
KEGG pathway spdr00785
Class: Metabolism > Metabolism of cofactors and vitamins

Modules complete in this genome
- Glycine cleavage system (M00621)
- Pyruvate oxidation, pyruvate => acetyl-CoA (M00307)
- Lipoic acid biosynthesis, plants and bacteria, octanoyl-ACP => dihydrolipoyl-E2/H (M00881)
